Organism: Xenopus tropicalis

Inferred computationally, by protein orthology, from the curated human pathway; names of forms and residue numbers follow that pathway's proteins.

Steps:

Step 1: PI is phosphorylated to PI4P by PI4KA/2B at the ER membrane
Inputs: PI [endoplasmic reticulum membrane] + ATP [cytosol]
Outputs: ADP [cytosol] + PI4P [endoplasmic reticulum membrane]
Catalysed by: PI4K2B [cytosol], 1-phosphatidylinositol 4-kinase activity (EC 2.7.1.67)
Where:
  PI = 1-phosphatidyl-1D-myo-inositol(1-)
  PI4P = 1-phosphatidyl-1D-myo-inositol 4-phosphate
Evidence (PubMed): 12324459, 9148941, 10101268
Follows, from another pathway: CDP-DAG is converted to PI by CDIPT; 1-acyl LPI is acylated to PI by MBOAT7; 2-acyl LPI is acylated to PI by MBOAT7

Genes (1): pi4k2b

Pathway: Synthesis of PIPs at the ER membrane
Reactome R-XTR-1483248; GO: phosphatidylinositol biosynthetic process (GO:0006661)

Parent pathway: PI Metabolism

Evidence (PubMed): 12324459, 9148941, 14527956, 10101268